# Vesicle trafficking > anterograde trafficking > vacuolar protein sorting > co-chaperone (GRV2)

Organism: Marchantia polymorpha
Source: MapMan bin assignment (MapMan store resource 538)

Genes assigned to this bin (1):
- mapoly0043s0138

Identifier: 22.1.4.4
Parent bin: Vesicle trafficking > anterograde trafficking > vacuolar protein sorting
